Alternate Carbon Metabolism in Chlorobium ferrooxidans DSM 13031
Subsystem of EMBL GEMs Chlorobium ferrooxidans DSM 13031, a genome-scale metabolic model of Chlorobium ferrooxidans DSM 13031. It holds 47 reactions and 44 genes.
The model file names no subsystems; reactions are grouped by the subsystem or pathway that their identifiers have in BiGG, VMH, KEGG or MetaCyc, so a group may be only a fragment of its pathway.

1. 5-dehydro-D-gluconate reductase (5DGLCNR), EC 1.1.1.69
   5-Dehydro-D-gluconate + H+ + Nicotinamide adenine dinucleotide phosphate - reduced <-> D-Gluconate + Nicotinamide adenine dinucleotide phosphate  (cytosol)
   Genes: WP_006367344.1

2. Arabinose-5-phosphate isomerase (A5PISO), EC 5.3.1.13
   D-Ribulose 5-phosphate <-> D-Arabinose 5-phosphate  (cytosol)
   Genes: WP_040433856.1

3. N-acetylmuramate 6-phosphate hydrolase (ACM6PH), EC 4.2.1.126
   N-acetylmuramate 6-phosphate + H2O -> N-Acetyl-D-glucosamine 6-phosphate + D-Lactate  (cytosol)

4. N-acetylglucosamine-6-phosphate deacetylase (AGDC), EC 3.5.1.25
   N-Acetyl-D-glucosamine 6-phosphate + H2O -> Acetate + D-Glucosamine 6-phosphate  (cytosol)

5. Alcohol dehydrogenase (methanol) (ALCD1), EC 1.1.1.244
   Methanol + Nicotinamide adenine dinucleotide <-> Formaldehyde + H+ + Nicotinamide adenine dinucleotide - reduced  (cytosol)
   Genes: WP_006366838.1

6. Alcohol dehydrogenase (glycerol) (ALCD19), EC 1.1.1.72
   D-Glyceraldehyde + H+ + Nicotinamide adenine dinucleotide - reduced <-> Glycerol + Nicotinamide adenine dinucleotide  (cytosol)
   Genes: WP_006365570.1 or WP_006366838.1

7. Glycerol dehydrogenase (GLYCDx), EC 1.1.1.6
   Glycerol + Nicotinamide adenine dinucleotide -> Dihydroxyacetone + H+ + Nicotinamide adenine dinucleotide - reduced  (cytosol)
   Genes: WP_006365992.1

8. Dihydroxyacetone phosphotransferase (DHAPT), EC 2.7.1.121
   Dihydroxyacetone + Phosphoenolpyruvate -> Dihydroxyacetone phosphate + Pyruvate  (cytosol)

9. Alkaline phosphatase (ALKP), EC 3.1.3.2
   Dihydroxyacetone phosphate + H2O -> Dihydroxyacetone + Phosphate  (cytosol)
   Genes: WP_006366429.1

10. Glycerol-3-phosphate dehydrogenase (NADP) (G3PD2), EC 1.1.1.94
   Glycerol 3-phosphate + Nicotinamide adenine dinucleotide phosphate <-> Dihydroxyacetone phosphate + H+ + Nicotinamide adenine dinucleotide phosphate - reduced  (cytosol)
   Genes: WP_006365729.1

11. Tagatose-bisphosphate aldolase (TGBPA), EC 4.1.2.40
   D-Tagatose 1,6-biphosphate <-> Dihydroxyacetone phosphate + Glyceraldehyde 3-phosphate  (cytosol)

12. Glycerol kinase (GLYK), EC 2.7.1.30
   ATP + Glycerol -> ADP + Glycerol 3-phosphate + H+  (cytosol)
   Genes: WP_006366095.1

13. Alcohol dehydrogenase (butanol) (ALCD4), EC 1.1.1, 1.1.1.-
   Nicotinamide adenine dinucleotide + Butanol <-> Butanal + H+ + Nicotinamide adenine dinucleotide - reduced  (cytosol)
   Genes: WP_006366838.1

14. Aldehyde dehydrogenase (acetaldehyde, NAD) (ALDD2x), EC 1.2.1.5
   Acetaldehyde + H2O + Nicotinamide adenine dinucleotide -> Acetate + 2 H+ + Nicotinamide adenine dinucleotide - reduced  (cytosol)
   Genes: WP_006367226.1

15. L-fucose isomerase (ARABDI), EC 5.3.1.3
   D Arabinose <-> D-Ribulose  (cytosol)
   Genes: WP_006366200.1

16. 3,5-cyclic-nucleotide phosphodiesterase (CDGUNPD)
   H2O + Cyclic diguanosine monophosphate -> H+ + 5-Phosphoguanylyl(3->5)guanosine  (cytosol)
   Genes: WP_006365677.1 or WP_006366432.1 or WP_006366978.1 or WP_006367052.1 or WP_006367302.1

17. Beta-fructofuranosidase (FFSD), EC 3.2.1.26
   H2O + Sucrose 6-phosphate -> D-Fructose + D-Glucose 6-phosphate  (cytosol)
   Genes: WP_006366018.1

18. Hexokinase (D-fructose:ATP) (HEX7), EC 2.7.1.4
   ATP + D-Fructose -> ADP + D-Fructose 6-phosphate + H+  (cytosol)
   Genes: WP_006367057.1

19. Mannose-6-phosphate isomerase (MAN6PI), EC 5.3.1.8
   D-Mannose 6-phosphate <-> D-Fructose 6-phosphate  (cytosol)
   Genes: WP_006365555.1 or WP_006365673.1 or WP_006366499.1

20. Phosphoglucomutase (PGMT), EC 5.4.2.5
   D-Glucose 1-phosphate <-> D-Glucose 6-phosphate  (cytosol)
   Genes: WP_006365782.1 or WP_006367246.1

21. Galactitol-1-phosphate dehydrogenase (GLTPD), EC 1.1.1.251, 1.1.1.
   Galactitol 1-phosphate + Nicotinamide adenine dinucleotide <-> H+ + Nicotinamide adenine dinucleotide - reduced + D-Tagatose 6-phosphate  (cytosol)

22. Phosphofructokinase (PFK_2), EC 2.7.1.56
   ATP + D-Tagatose 6-phosphate -> ADP + H+ + D-Tagatose 1,6-biphosphate  (cytosol)
   Genes: WP_006365461.1 or WP_006366634.1

23. Hexokinase (D-mannose:ATP) (HEX4), EC 2.7.1.7
   ATP + D-Mannose -> ADP + H+ + D-Mannose 6-phosphate  (cytosol)
   Genes: WP_006367057.1

24. Phosphomannomutase (PMANM), EC 5.4.2.8
   D-Mannose 1-phosphate <-> D-Mannose 6-phosphate  (cytosol)
   Genes: WP_006365673.1 or WP_006366038.1 or WP_006367246.1

25. Ketoinositol reductase (INOSR)
   Myo-Inositol + Nicotinamide adenine dinucleotide phosphate <-> H+ + Nicotinamide adenine dinucleotide phosphate - reduced + 2-Inosose  (cytosol)
   Genes: WP_006365596.1

26. Lactaldehyde dehydrogenase (LCADi), EC 1.2.1.22
   H2O + L-Lactaldehyde + Nicotinamide adenine dinucleotide -> 2 H+ + L-Lactate + Nicotinamide adenine dinucleotide - reduced  (cytosol)
   Genes: WP_006365570.1

27. Lacaldehyde reductase (S-propane-1,2-diol forming) (LCARS), EC 1.1.1.77
   H+ + L-Lactaldehyde + Nicotinamide adenine dinucleotide - reduced <-> (S)-Propane-1,2-diol + Nicotinamide adenine dinucleotide  (cytosol)
   Genes: WP_006365901.1 or WP_006366838.1 or WP_006367226.1

28. 2-methylcitrate dehydratase (MCITD), EC 4.2.1.79
   2-Methylcitrate -> Cis-2-Methylaconitate + H2O  (cytosol)

29. 2-methylisocitrate dehydratase (MICITDr), EC 4.2.1.99
   Cis-2-Methylaconitate + H2O <-> Methylisocitrate  (cytosol)
   Genes: WP_006366423.1

30. Methylmalonyl-CoA mutase (MMM)
   Succinyl-CoA -> (S)-Methylmalonyl-CoA  (cytosol)
   Genes: WP_006367261.1

31. Methylmalonyl-CoA decarboxylase (MMCD), EC 4.1.1.9
   H+ + (S)-Methylmalonyl-CoA -> CO2 + Propanoyl-CoA  (cytosol)

32. Pyruvate synthase (POR3b)
   2-Oxobutanoate + Coenzyme A + Ferredoxin (oxidized form 4:2) <-> CO2 + H+ + Propanoyl-CoA + Ferredoxin (reduced form 4:2)  (cytosol)

33. Phosphate acetyltransferase (PTA2), EC 2.3.1.8
   Phosphate + Propanoyl-CoA -> Coenzyme A + Propanoyl phosphate  (cytosol)

34. Propionate kinase (PPAKr), EC 2.7.2.15
   ADP + Propanoyl phosphate <-> ATP + Propionate (n-C3:0)  (cytosol)
   Genes: WP_006366363.1

35. Methylmalonyl-CoA epimerase (MME), EC 5.1.99.1
   (R)-Methylmalonyl-CoA <-> (S)-Methylmalonyl-CoA  (cytosol)
   Genes: WP_006367258.1

36. Methylmalonyl-CoA mutase (MMM2), EC 5.4.99.2
   Succinyl-CoA -> (R)-Methylmalonyl-CoA  (cytosol)
   Genes: WP_006367261.1 or (WP_006367260.1 and WP_006367261.1)

37. Maltose trehalose isomerase (MTI), EC 5.4.99.16
   Trehalose <-> Maltose  (cytosol)
   Genes: WP_006365700.1

38. Phosphoglycolate phosphatase (PGLYCP), EC 3.1.3.18
   2-Phosphoglycolate + H2O -> Glycolate + Phosphate  (cytosol)
   Genes: WP_006365841.1 or WP_006365966.1

39. Glycolate oxidase (GLYCTO2)
   Glycolate + Ubiquinone-8 -> Glyoxylate + Ubiquinol-8  (cytosol)
   Genes: WP_006366412.1

40. Glycolate oxidase (GLYCTO3)
   Glycolate + Menaquinone 8 -> Glyoxylate + Menaquinol 8  (cytosol)
   Genes: WP_006366412.1

41. Glycolate oxidase (GLYCTO4)
   2-Demethylmenaquinone 8 + Glycolate -> 2-Demethylmenaquinol 8 + Glyoxylate  (cytosol)
   Genes: WP_006366412.1

42. Phosphopentomutase (PPM), EC 5.4.2, 5.4.2.2, 5.4.2.7
   Alpha-D-Ribose 1-phosphate <-> Alpha-D-Ribose 5-phosphate  (cytosol)
   Genes: WP_006367246.1

43. Ribose 5-phosphate phosphatase (R5PPpp)
   H2O + Alpha-D-Ribose 5-phosphate -> Phosphate + D-Ribose  (periplasm)
   Genes: WP_050770593.1

44. Ribokinase (RBK), EC 2.7.1.15
   ATP + D-Ribose -> ADP + H+ + Alpha-D-Ribose 5-phosphate  (cytosol)

45. Sucrose hydrolyzing enzyme (SUCR), EC 3.2.1.48
   H2O + Sucrose -> D-Fructose + D-Glucose  (cytosol)
   Genes: WP_006366018.1

46. Trehalose-6-phosphate hydrolase (TRE6PH), EC 3.2.1.93
   H2O + Alpha,alpha'-Trehalose 6-phosphate -> D-Glucose 6-phosphate + D-Glucose  (cytosol)
   Genes: WP_006365701.1 or WP_006366918.1

47. UDPglucose 4-epimerase (UDPG4E), EC 5.1.3.2
   UDPglucose <-> UDPgalactose  (cytosol)
   Genes: WP_006365294.1 or WP_006365578.1 or WP_006365587.1 or WP_006365589.1 or WP_006365609.1